# Ubiquinone and other terpenoid-quinone biosynthesis - Aggregatibacter actinomycetemcomitans D11S-1
KEGG pathway aat00130
Organism: Aggregatibacter actinomycetemcomitans D11S-1 (Prokaryotes > Bacteria > other Gammaproteobacteria > Aggregatibacter)
Genes are placed on KEGG's reference pathway by orthology. The organism may not use every step.
Class: Metabolism > Metabolism of cofactors and vitamins

[Menaquinone biosynthesis, chorismate (+ polyprenyl-PP) => menaquinol (module M00116, partly present)]
Step 1: Chorismate <=> Isochorismate (R01717, EC 5.4.4.2). Catalysed by menaquinone-specific isochorismate synthase: D11S_2018.
Step 2: Isochorismate => 2-Succinyl-5-enolpyruvyl-6-hydroxy-3-cyclohexene-1-carboxylate. Isochorismate + 2-Oxoglutarate <=> 2-Succinyl-5-enolpyruvyl-6-hydroxy-3-cyclohexene-1-carboxylate + CO2 (R08165, EC 2.2.1.9). Catalysed by 2-succinyl-5-enolpyruvyl-6-hydroxy-3-cyclohexene-1-carboxylate synthase: D11S_2019.
Step 3: 2-Succinyl-5-enolpyruvyl-6-hydroxy-3-cyclohexene-1-carboxylate => (1R,6R)-6-Hydroxy-2-succinylcyclohexa-2,4-diene-1-carboxylate. 2-Succinyl-5-enolpyruvyl-6-hydroxy-3-cyclohexene-1-carboxylate <=> (1R,6R)-6-Hydroxy-2-succinylcyclohexa-2,4-diene-1-carboxylate + Pyruvate (R08166, EC 4.2.99.20). Catalysed by 2-succinyl-6-hydroxy-2,4-cyclohexadiene-1-carboxylate synthase: D11S_2020.
Step 4: (1R,6R)-6-Hydroxy-2-succinylcyclohexa-2,4-diene-1-carboxylate => 2-Succinylbenzoate. 2-Succinylbenzoate + H2O <=> (1R,6R)-6-Hydroxy-2-succinylcyclohexa-2,4-diene-1-carboxylate (R04031, EC 4.2.1.113). Catalysed by o-succinylbenzoate synthase: D11S_2093.
Step 5: 2-Succinylbenzoate => 2-Succinylbenzoyl-CoA. ATP + 2-Succinylbenzoate + CoA <=> AMP + Diphosphate + 2-Succinylbenzoyl-CoA (R04030, EC 6.2.1.26). Catalysed by o-succinylbenzoate---CoA ligase: D11S_1615.
Step 6: 2-Succinylbenzoyl-CoA <=> 1,4-Dihydroxy-2-naphthoyl-CoA. 2-Succinylbenzoyl-CoA <=> 1,4-Dihydroxy-2-naphthoyl-CoA + H2O (R07263, EC 4.1.3.36). Catalysed by naphthoate synthase: D11S_2096.
Step 7: 1,4-Dihydroxy-2-naphthoyl-CoA => 1,4-Dihydroxy-2-naphthoate. 1,4-Dihydroxy-2-naphthoyl-CoA + H2O <=> 1,4-Dihydroxy-2-naphthoate + CoA (R07262, EC 3.1.2.28). Catalysed by 1,4-dihydroxy-2-naphthoyl-CoA hydrolase: D11S_1575.
Step 8: 1,4-Dihydroxy-2-naphthoate + all-trans-Polyprenyl diphosphate => Demethylmenaquinol. all-trans-Polyprenyl diphosphate + 1,4-Dihydroxy-2-naphthoate <=> Demethylmenaquinol + Diphosphate + CO2 (R10757, EC 2.5.1.74). Catalysed by 1,4-dihydroxy-2-naphthoate polyprenyltransferase: D11S_2053.
Step 9: Demethylmenaquinol => Menaquinol. Reaction R09736. No gene is listed for this step.

[Further reactions]
  Chorismate <=> 4-Hydroxybenzoate. 4-Hydroxybenzoate + Pyruvate <=> Chorismate (R01302, EC 4.1.3.40). Catalysed by chorismate lyase: D11S_1456.
  Phylloquinone => Phylloquinol. Phylloquinone + NADH + H+ <=> Phylloquinol + NAD+ (R03816, EC 1.6.5.2). Catalysed by NAD(P)H dehydrogenase (quinone): D11S_1670; NAD(P)H dehydrogenase (quinone): D11S_0314.
  Menaquinone => Menaquinol. Menaquinone + H+ + NADH <=> Menaquinol + NAD+ (R02964, EC 1.6.5.2). Catalysed by NAD(P)H dehydrogenase (quinone): D11S_1670; NAD(P)H dehydrogenase (quinone): D11S_0314.
